DNA replication in Centropus bengalensis

Class: Genetic information processing. Proteins placed by automatic annotation (unreviewed entries).

Member: ribonucleoside-diphosphate reductase (EC 1.17.4.1). Genes: Rrm1_0 (CENBEN_R08345, A0A852MD68)
  a 2'-deoxyribonucleoside 5'-diphosphate + [thioredoxin]-disulfide + H2O = a ribonucleoside 5'-diphosphate + [thioredoxin]-dithiol [RHEA:23252]
